A KEGG organism pathway
Organism: Desulfurococcus mucosus (Prokaryotes > Archaea > Thermoproteota > Desulfurococcus)
Projected from a reference pathway through KEGG orthologs, so not all of it need apply to this organism.
Only part of this genome's gene assignments is listed here.

Genes
  Desmu_1185: YL1 domain containing protein [K00960; EC 2.7.7.6]
  Desmu_1366: DNA-directed RNA polymerase, subunit A' [K03041; EC 2.7.7.6]
  Desmu_1365: DNA-directed RNA polymerase, subunit A' [K03042; EC 2.7.7.6]
  Desmu_1354: DNA-directed RNA polymerase, subunit D [K03047; EC 2.7.7.6]
  Desmu_1337: DNA-directed RNA polymerase, subunit E' [K03049; EC 2.7.7.6]
  Desmu_1246: hypothetical protein [K03052; EC 2.7.7.6]
  Desmu_1368: DNA-directed RNA polymerase, subunit H [K03053; EC 2.7.7.6]
  Desmu_1034: DNA-directed RNA polymerase, omega subunit [K03055; EC 2.7.7.6]
  Desmu_0041: RNA polymerase dimerization [K03056; EC 2.7.7.6]
  Desmu_1350: DNA-directed RNA polymerase, subunit N [K03058; EC 2.7.7.6]
  Desmu_0226: DNA-directed RNA polymerase, subunit P [K03059; EC 2.7.7.6]
  DNA-directed (Desmu_1367): DNA-directed RNA polymerase, subunit B' [K13798; EC 2.7.7.6]

Name of this pathway: RNA polymerase - Desulfurococcus mucosus
KEGG pathway dmu03020
Class: Genetic Information Processing > Transcription
